Terpenoid backbone biosynthesis - Paenibacillus graminis
KEGG pathway pgm00900
Organism: Paenibacillus graminis (Prokaryotes > Bacteria > Bacilli > Paenibacillus)
Derived from the reference map by orthology, which does not show that the pathway is active here.
Class: Metabolism > Metabolism of terpenoids and polyketides

## C5 isoprenoid biosynthesis, non-mevalonate pathway (module M00096, complete in this genome)
Step 1: D-Glyceraldehyde 3-phosphate + Pyruvate <=> 1-Deoxy-D-xylulose 5-phosphate. Pyruvate + D-Glyceraldehyde 3-phosphate <=> 1-Deoxy-D-xylulose 5-phosphate + CO2 (R05636, EC 2.2.1.7). Catalysed by 1-deoxy-D-xylulose-5-phosphate synthase: PGRAT_21740.
Step 2: 1-Deoxy-D-xylulose 5-phosphate => 2-C-Methyl-D-erythritol 4-phosphate. 2-C-Methyl-D-erythritol 4-phosphate + NADP+ <=> 1-Deoxy-D-xylulose 5-phosphate + NADPH + H+ (R05688, EC 1.1.1.267). Catalysed by 1-deoxy-D-xylulose-5-phosphate reductoisomerase: PGRAT_18435.
Step 3: 2-C-Methyl-D-erythritol 4-phosphate => 4-(Cytidine 5'-diphospho)-2-C-methyl-D-erythritol. 2-C-Methyl-D-erythritol 4-phosphate + CTP <=> 4-(Cytidine 5'-diphospho)-2-C-methyl-D-erythritol + Diphosphate (R05633, EC 2.7.7.60). Catalysed by 2-C-methyl-D-erythritol 4-phosphate cytidylyltransferase: PGRAT_29470.
Step 4: 4-(Cytidine 5'-diphospho)-2-C-methyl-D-erythritol => 2-Phospho-4-(cytidine 5'-diphospho)-2-C-methyl-D-erythritol. 4-(Cytidine 5'-diphospho)-2-C-methyl-D-erythritol + ATP <=> 2-Phospho-4-(cytidine 5'-diphospho)-2-C-methyl-D-erythritol + ADP (R05634, EC 2.7.1.148). Catalysed by 4-diphosphocytidyl-2-C-methyl-D-erythritol kinase: ipk (PGRAT_00170).
Step 5: 2-Phospho-4-(cytidine 5'-diphospho)-2-C-methyl-D-erythritol => 2-C-Methyl-D-erythritol 2,4-cyclodiphosphate. 2-Phospho-4-(cytidine 5'-diphospho)-2-C-methyl-D-erythritol <=> 2-C-Methyl-D-erythritol 2,4-cyclodiphosphate + CMP (R05637, EC 4.6.1.12). Catalysed by 2-C-methyl-D-erythritol 2,4-cyclodiphosphate synthase: PGRAT_29465.
Step 6: 2-C-Methyl-D-erythritol 2,4-cyclodiphosphate => 1-Hydroxy-2-methyl-2-butenyl 4-diphosphate. 2-C-Methyl-D-erythritol 2,4-cyclodiphosphate + 2 Reduced ferredoxin <=> 1-Hydroxy-2-methyl-2-butenyl 4-diphosphate + H2O + 2 Oxidized ferredoxin (R08689, EC 1.17.7.1). Catalysed by (E)-4-hydroxy-3-methylbut-2-enyl-diphosphate synthase: PGRAT_26080. Alternatively: 1-Hydroxy-2-methyl-2-butenyl 4-diphosphate + H2O + Oxidized flavodoxin <=> 2-C-Methyl-D-erythritol 2,4-cyclodiphosphate + Reduced flavodoxin (R10859, EC 1.17.7.3). Catalysed by (E)-4-hydroxy-3-methylbut-2-enyl-diphosphate synthase: PGRAT_26080.
Step 7: 1-Hydroxy-2-methyl-2-butenyl 4-diphosphate => Isopentenyl diphosphate. 1-Hydroxy-2-methyl-2-butenyl 4-diphosphate + 2 Reduced ferredoxin + 2 H+ <=> Isopentenyl diphosphate + 2 Oxidized ferredoxin + H2O (R05884, EC 1.17.7.4). Catalysed by 4-hydroxy-3-methylbut-2-en-1-yl diphosphate reductase: PGRAT_09990.
Step 8: Isopentenyl diphosphate <=> Dimethylallyl diphosphate (R01123, EC 5.3.3.2). Catalysed by isopentenyl-diphosphate Delta-isomerase: PGRAT_30265.

## C10-C20 isoprenoid biosynthesis, bacteria (module M00364, complete in this genome)
Step 1: Dimethylallyl diphosphate + Isopentenyl diphosphate => Geranyl diphosphate. Dimethylallyl diphosphate + Isopentenyl diphosphate <=> Diphosphate + Geranyl diphosphate (R01658, EC 2.5.1.1). Catalysed by geranylgeranyl diphosphate synthase, type II: PGRAT_21745.
Step 2: Geranyl diphosphate + Isopentenyl diphosphate => trans,trans-Farnesyl diphosphate. Geranyl diphosphate + Isopentenyl diphosphate <=> Diphosphate + trans,trans-Farnesyl diphosphate (R02003, EC 2.5.1.10). Catalysed by geranylgeranyl diphosphate synthase, type II: PGRAT_21745.
Step 3: trans,trans-Farnesyl diphosphate + Isopentenyl diphosphate => Geranylgeranyl diphosphate. trans,trans-Farnesyl diphosphate + Isopentenyl diphosphate <=> Diphosphate + Geranylgeranyl diphosphate (R02061, EC 2.5.1.29). Catalysed by geranylgeranyl diphosphate synthase, type II: PGRAT_21745.

## Further reactions
- Acetyl-CoA <=> Acetoacetyl-CoA. 2 Acetyl-CoA <=> CoA + Acetoacetyl-CoA (R00238, EC 2.3.1.9). Catalysed by acetyl-CoA C-acetyltransferase: PGRAT_02180.
- trans-Anhydromevalonate 5-phosphate => Isopentenyl phosphate. trans-Anhydromevalonate 5-phosphate <=> Isopentenyl phosphate + CO2 (R12895, EC 4.1.1.126). Catalysed by flavin prenyltransferase: PGRAT_20885.
- 1-Hydroxy-2-methyl-2-butenyl 4-diphosphate => Dimethylallyl diphosphate. Dimethylallyl diphosphate + 2 Oxidized ferredoxin + H2O <=> 1-Hydroxy-2-methyl-2-butenyl 4-diphosphate + 2 Reduced ferredoxin + 2 H+ (R08210, EC 1.17.7.4). Catalysed by 4-hydroxy-3-methylbut-2-en-1-yl diphosphate reductase: PGRAT_09990.
- trans,trans-Farnesyl diphosphate => di-trans,poly-cis-Undecaprenyl diphosphate. trans,trans-Farnesyl diphosphate + 8 Isopentenyl diphosphate <=> di-trans,poly-cis-Undecaprenyl diphosphate + 8 Diphosphate (R06447, EC 2.5.1.31). Catalysed by undecaprenyl diphosphate synthase: PGRAT_18445.
- trans,trans-Farnesyl diphosphate => all-trans-Heptaprenyl diphosphate. trans,trans-Farnesyl diphosphate + 4 Isopentenyl diphosphate <=> all-trans-Heptaprenyl diphosphate + 4 Diphosphate (R09247, EC 2.5.1.30). Catalysed by heptaprenyl diphosphate synthase component 1: PGRAT_20900; heptaprenyl diphosphate synthase component 2: PGRAT_20875.

## Modules complete in this genome
- C10-C20 isoprenoid biosynthesis, bacteria (M00364)
- C5 isoprenoid biosynthesis, non-mevalonate pathway (M00096)
